Gemmobacter-aquarius (paromita98/RECONSTRUCTION-OF-GENOME-SCALE-METABOLIC-MODEL): peptidoglycan recycling I
Organism: Paragemmobacter aquarius
24 reactions and 3 genes.

1. chitobiose N-acetylglucosaminohydrolase, EC 3.2.1.52, 3.2.1.29, 3.2.1.30
   H2O + Chitobiose -> 2 N-Acetyl-D-glucosamine  (cytosol)
   KEGG R00022, R06141; MetaNetX MNXR95628

2. D-Glucosamine 1-phosphate 1,6-phosphomutase, EC 5.4.2.10
   D-Glucosamine1-phosphate <-> D-Glucosamine phosphate  (cytosol)
   KEGG R02060; MetaNetX MNXR102526

3. beta-D-Galactosyl-1,4-beta-D-glucosylceramide N-acetylhexosaminohydrolase, EC 3.2.1.52, 3.2.1.29, 3.2.1.30
   H2O + GA2 -> LacCer + N-Acetyl-D-chondrosamine  (cytosol)
   KEGG R03492, R06001; MetaNetX MNXR108207

4. N-Acetylmuramoyl-Ala amidohydrolase, EC 3.5.1.28, 3.4.19.10
   H2O + N-Acetylmuramoyl-Ala <-> L-Alanine + N-Acetyl-D-muramoate  (cytosol)

5. Trihexosylceramide N-acetylhexosaminohydrolase, EC 3.2.1.52, 3.2.1.29, 3.2.1.30
   H2O + Globoside -> N-Acetyl-D-chondrosamine + Trihexosylceramide  (cytosol)
   KEGG R04184, R05963; MetaNetX MNXR108717

6. N-Acetyl-D-galactosamine 6-phosphate amidohydrolase, EC 3.5.1.25, 3.5.1.80
   H2O + N-Acetyl-D-galactosamine 6-phosphate <-> Acetate + D-Galactosamine 6-phosphate  (cytosol)
   KEGG R05168; MetaNetX MNXR109369

7. Acetyl-CoA:D-glucosamine-1-phosphate N-acetyltransferase, EC 2.3.1.157
   Acetyl-CoA + D-Glucosamine1-phosphate -> H+ + CoA + N-Acetyl-D-glucosamine1-phosphate  (cytosol)
   Genes: NZ_CP028918_1_1191080_1189728

8. UTP:N-acetyl-alpha-D-glucosamine-1-phosphate uridylyltransferase, EC 2.7.7.23
   UTP + N-Acetyl-D-glucosamine1-phosphate <-> PPi + UDP-N-acetylglucosamine  (cytosol)
   Genes: NZ_CP028918_1_1191080_1189728

9. Phosphoenolpyruvate:UDP-N-acetyl-D-glucosamine 1-carboxyvinyl-transferase, EC 2.5.1.7
   Phosphoenolpyruvate + UDP-N-acetylglucosamine -> Phosphate + UDP-N-acetylglucosamine enolpyruvate  (cytosol)
   Genes: NZ_CP028918_1_2542724_2541456
   KEGG R00660; MetaNetX MNXR105032

10. UDP-N-acetylmuramate:NADP+ oxidoreductase, EC 1.3.1.98, 1.1.1.158
   H+ + NADH + UDP-N-acetylglucosamine enolpyruvate -> NAD + UDP-MurNAc  (cytosol)
   Genes: NZ_CP028918_1_919261_920172
   MetaNetX MNXR108012

11. UDP-N-acetylmuramate:NADP+ oxidoreductase, EC 1.3.1.98, 1.1.1.158
   H+ + NADPH + UDP-N-acetylglucosamine enolpyruvate -> NADP + UDP-MurNAc  (cytosol)
   Genes: NZ_CP028918_1_919261_920172
   MetaNetX MNXR105041

12. N-Acetyl-D-galactosaminyl-(N-acetylneuraminyl)-D-galactosyl-D- glucosylceramide N-acetylhexosaminohydrolase, EC 3.2.1.52, 3.2.1.29, 3.2.1.30
   H2O + GM2 -> N-Acetyl-D-chondrosamine + GM3  (cytosol)
   KEGG R04586, R06004; MetaNetX MNXR108983

13. N-acetylmuramate 6-phosphate hydro-lyase (N-acetyl-D-glucosamine 6-phosphate forming), EC 4.2.1.126
   H2O + MurNAc 6-phosphate -> H+ + D-Lactate + N-Acetyl-D-glucosamine 6-phosphate  (cytosol)
   KEGG R08555; MetaNetX MNXR95273

14. N-Acetyl-D-glucosamine-6-phosphate amidohydrolase, EC 3.5.1.25, 3.5.1.80
   H2O + N-Acetyl-D-glucosamine 6-phosphate -> Acetate + D-Glucosamine phosphate  (cytosol)
   KEGG R02059; MetaNetX MNXR95528

15. murein L,D-carboxypeptidase (murein5px4p) (periplasm), EC 3.4.17.13
   H2O + two disacharide linked murein units, pentapeptide crosslinked tetrapeptide (A2pm->D-ala) (middle of chain) <-> Ala-Ala + two disacharide linked murein units, tripeptide crosslinked tetrapeptide (A2pm->D-ala) (middle of chain)  (cytosol)

16. murein L,D-carboxypeptidase (murein5p5p) (periplasm), EC 3.4.17.13
   H2O + two linked disacharide pentapeptide murein units (uncrosslinked, middle of chain) <-> Ala-Ala + two linked disacharide pentapeptide and tripeptide murein units (uncrosslinked, middle of chain)  (cytosol)

17. murein L,D-carboxypeptidase (murein4p4p) (periplasm), EC 3.4.17.13
   H2O + two linked disacharide tetrapeptide murein units (uncrosslinked, middle of chain) <-> D-Alanine + two linked disacharide tetrapeptide and tripeptide murein units (uncrosslinked, middle of chain)  (cytosol)

18. murein L,D-carboxypeptidase (murein4p3p) (periplasm), EC 3.4.17.13
   H2O + two linked disacharide tetrapeptide and tripeptide murein units (uncrosslinked, middle of chain) <-> D-Alanine + two linked disacharide tripeptide murein units (uncrosslinked, middle of chain)  (cytosol)

19. murein L,D-carboxypeptidase (murein5px3p) (periplasm), EC 3.4.17.13
   H2O + two disacharide linked murein units, pentapeptide corsslinked tripeptide (A2pm->A2pm) (middle of chain) -> Ala-Ala + two disacharide linked murein units, tripeptide crosslinked tripeptide (A2pm->A2pm) (middle of chain)  (cytosol)

20. chitobiose N-acetylglucosaminohydrolase, EC 3.2.1.52, 3.2.1.29, 3.2.1.30
   H2O + Chitobiose -> 2 N-Acetyl-beta-D-glucosamine  (cytosol)

21. beta-D-Galactosyl-1,4-beta-D-glucosylceramide N-acetylhexosaminohydrolase, EC 3.2.1.52, 3.2.1.29, 3.2.1.30
   H2O + GA2 -> LacCer + N-Acetyl-beta-D-galactosamine  (cytosol)

22. Trihexosylceramide N-acetylhexosaminohydrolase, EC 3.2.1.52, 3.2.1.29, 3.2.1.30
   H2O + Globoside -> Trihexosylceramide + N-Acetyl-beta-D-galactosamine  (cytosol)

23. N-Acetyl-D-galactosaminyl-(N-acetylneuraminyl)-D-galactosyl-D- glucosylceramide N-acetylhexosaminohydrolase, EC 3.2.1.52, 3.2.1.29, 3.2.1.30
   H2O + GM2 -> GM3 + N-Acetyl-beta-D-galactosamine  (cytosol)

24. N-acetylmuramate 6-phosphate hydro-lyase (N-acetyl-D-glucosamine 6-phosphate forming), EC 4.2.1.126
   H2O + 2-acetamido-3-O-[(1R)-1-carboxylatoethyl]-2-deoxy-6-O-phosphonato-beta-D-glucopyranose -> D-Lactate + N-Acetyl-D-glucosamine 6-phosphate  (cytosol)

Genes: NZ_CP028918_1_1191080_1189728, NZ_CP028918_1_2542724_2541456, NZ_CP028918_1_919261_920172